Pathway: Nucleotide excision repair - Trichogramma pretiosum
KEGG pathway tpre03420
Organism: Trichogramma pretiosum (Eukaryotes > Animals > Insects > Hymenoptera)
Projected from a reference pathway through KEGG orthologs, so not all of it need apply to this organism.
Class: Genetic Information Processing > Replication and repair

Genes
- Roc1a (106652040): RING-box protein 1A [K03868; EC 2.3.2.32]
- Cul4 (106651625): cullin-4B isoform X2 [K10609]
- pic (106651824): DNA damage-binding protein 1 [K10610]
- Xpc (106650973): DNA repair protein complementing XP-C cells homolog [K10838]
- Rad23 (106659035): UV excision repair protein RAD23 homolog B [K10839]
- 106655760: DNA excision repair protein ERCC-6-like [K10841]
- 106648582: DNA-directed RNA polymerase II subunit RPB1-like [K03006; EC 2.7.7.6]
- RpII215 (106654973): DNA-directed RNA polymerase II subunit RPB1-like isoform X2 [K03006; EC 2.7.7.6]
- 106653996: DNA-directed RNA polymerase II subunit RPB2 [K03010; EC 2.7.7.6]
- 106654007: DNA-directed RNA polymerase II subunit RPB2 [K03010; EC 2.7.7.6]
- RpII140 (106658585): DNA-directed RNA polymerase II subunit RPB2-like [K03010; EC 2.7.7.6]
- RpII33 (106656124): DNA-directed RNA polymerase II subunit RPB3 [K03011]
- Ada2a (106652636): DNA-directed RNA polymerase II 16 kDa polypeptide isoform X2 [K03012]
- Rpb5 (106656123): DNA-directed RNA polymerases I, II, and III subunit RPABC1 [K03013]
- RpII18 (106648434): DNA-directed RNA polymerases I, II, and III subunit RPABC2 [K03014]
- 106648282: DNA-directed RNA polymerase II subunit RPB7 [K03015]
- Rpb8 (106656232): DNA-directed RNA polymerases I, II, and III subunit RPABC3 [K03016]
- RpII15 (106657572): DNA-directed RNA polymerase II subunit RPB9 [K03017]
- Rpb10 (106654738): DNA-directed RNA polymerases I, II, and III subunit RPABC5 [K03007]
- Rpb12 (106654919): DNA-directed RNA polymerases I, II, and III subunit RPABC4 [K03009]
- Rpb11 (106660508): DNA-directed RNA polymerase II subunit RPB11 [K03008]
- Polr2M (106650427): DNA-directed RNA polymerase II subunit GRINL1A [K21987]
- Cdk7 (106660519): cyclin-dependent kinase 7 [K02202; EC 2.7.11.22, 2.7.11.23]
- Mat1 (106658852): CDK-activating kinase assembly factor MAT1 [K10842]
- CycH (106658756): cyclin-H [K06634]
- hay (106650487): DNA excision repair protein haywire [K10843; EC 5.6.2.4]
- Xpd (106655087): TFIIH basal transcription factor complex helicase XPD subunit [K10844; EC 5.6.2.3]
- Tfb5 (106659682): general transcription factor IIH subunit 5 [K10845]
- Tfb1 (106659822): general transcription factor IIH subunit 1 [K03141]
- Ssl1 (106651092): general transcription factor IIH subunit 2 [K03142]
- Tfb4 (106649214): general transcription factor IIH subunit 3 [K03143]
- mrn (106653100): general transcription factor IIH subunit 4 [K03144]
- mus201 (106649982): DNA repair protein complementing XP-G cells-like [K10846]
- Xpac (106654789): DNA repair protein complementing XP-A cells homolog isoform X2 [K10847]
- RpA-70 (106651807): replication protein A 70 kDa DNA-binding subunit [K07466]
- 106657015: replication protein A 32 kDa subunit-A-like [K10739]
- 106657355: replication protein A 32 kDa subunit-like [K10739]
- 106652092: uncharacterized protein LOC106652092 [K10740]
- mei-9 (106660063): DNA repair endonuclease XPF isoform X1 [K10848; EC 3.1.-.-]
- Ercc1 (106651520): DNA excision repair protein ERCC-1 [K10849]
- DNApol-delta (106654197): DNA polymerase delta catalytic subunit isoform X1 [K02327; EC 2.7.7.7]
- 106649419: DNA polymerase delta small subunit-like [K02328]
- 106656752: DNA polymerase delta small subunit-like [K02328]
- 106660287: DNA polymerase delta subunit 3-like [K03504]
- DNApol-epsilon255 (106660210): DNA polymerase epsilon catalytic subunit A [K02324; EC 2.7.7.7]
- DNApol-epsilon58 (106656273): DNA polymerase epsilon subunit 2 [K02325; EC 2.7.7.7]
- Chrac-14 (106648964): DNA polymerase epsilon subunit 3 [K02326; EC 2.7.7.7]
- Chrac-16 (106659183): chromatin accessibility complex protein 1 [K03506; EC 2.7.7.7]
- PolE4 (106650539): nuclear transcription factor Y subunit C-2 [K03506; EC 2.7.7.7]
- PCNA (106649266): proliferating cell nuclear antigen [K04802]
- Gnf1 (106655183): replication factor C subunit 1 [K10754]
- 106654833: replication factor C subunit 4 [K10755]
- RfC4 (106656068): replication factor C subunit 2 [K10755]
- RfC3 (106654888): replication factor C subunit 5 [K10756]
- RfC38 (106655330): replication factor C subunit 3 [K10756]
- DNAlig1 (106654303): DNA ligase 1 [K10747; EC 6.5.1.1, 6.5.1.6, 6.5.1.7]
